Fatty acid beta-oxidation in Klebsiella pneumoniae IS43

Class: Lipid metabolism. Proteins placed by automatic annotation (unreviewed entries).

Member: long-chain-acyl-CoA dehydrogenase (EC 1.3.8.8); medium-chain acyl-CoA dehydrogenase (EC 1.3.8.7). Genes: W1DUW7
  a long-chain 2,3-saturated fatty acyl-CoA + oxidized [electron-transfer flavoprotein] + H(+) = a long-chain (2E)-enoyl-CoA + reduced [electron-transfer flavoprotein] [RHEA:17721]
  a medium-chain 2,3-saturated fatty acyl-CoA + oxidized [electron-transfer flavoprotein] + H(+) = a medium-chain (2E)-enoyl-CoA + reduced [electron-transfer flavoprotein] [RHEA:14477]
Member: acetyl-CoA C-acyltransferase (EC 2.3.1.16). Genes: fadA (W1DH20)
  an acyl-CoA + acetyl-CoA = a 3-oxoacyl-CoA + CoA [RHEA:21564]
